asparagine degradation I

Organism: Streptococcus pneumoniae D39
Source: SPNE373153Cyc 17.0 (computationally predicted pathway/genome database)

Identifier: ASPARAGINE-DEG1-PWY
Synonyms: asparagine degradation 1
Pathway class: Asparagine Degradation
Linked pathways: L-aspartate -> aspartate degradation I
Evidence: computational

Reaction steps:
1. L-asparagine + H2O => H+ + L-aspartate + ammonia (EC 3.5.1.1; ASPARAGHYD-RXN)
   enzyme: L-asparaginase, encoded by SPD_1796; located in cytoplasm

Genes (1): SPD_1796
